Amino acids and related molecules in Thermodesulfovibrio thiophilus DSM 17215
Subsystem of EMBL GEMs Thermodesulfovibrio thiophilus DSM 17215, a genome-scale metabolic model of Thermodesulfovibrio thiophilus DSM 17215. It holds 3 reactions and 3 genes.
The model file names no subsystems; reactions are grouped by the subsystem or pathway that their identifiers have in BiGG, VMH, KEGG or MetaCyc, so a group may be only a fragment of its pathway.

reaction | equation | compartment | EC | gene rule | PMID
HSTPTr: Histidinol phosphate transaminase | L-Glutamate + 3-(Imidazol-4-yl)-2-oxopropyl phosphate -> 2-Oxoglutarate + H+ + L-Histidinol phosphate | cytosol | 2.6.1.9 | WP_028844268.1 or WP_028844329.1 | -
ORNTAC_1: Ornithine transacetylase | N2-Acetyl-L-ornithine + L-Glutamate <-> N-Acetyl-L-glutamate + L Ornithine | cytosol | 2.3.1.35 | - | -
OCBT_1: Ornithine carbamoyltransferase | Carbamoyl phosphate + L Ornithine <-> L-Citrulline + H+ + Phosphate | cytosol | 2.1.3.3 | WP_051178745.1 | -

Genes: WP_028844268.1, WP_028844329.1, WP_051178745.1